Organism: Rattus norvegicus (translated from human by orthology)

Regulation collected from pathway and interaction resources:
1. Egfr activates [this gene product] [BioGRID, DOMINO, HINT, HPRD, Lit-BM-17, PhosphoPoint, PhosphoSite, SIGNOR, SPIKE, SignaLink3, Wang, iPTMnet; PMID 8662772, 16273093, 22973453, 8610109, 9507002, 11791173, 24212772, 23331499, 8760305]
2. Ntrk2 activates [this gene product] [BioGRID, HPRD, Lit-BM-17, PhosphoPoint, PhosphoSite, SIGNOR, SignaLink3, Wang, iPTMnet; PMID 19166614, 9507002, 12074588, 16126371, 11791173, 23331499]
3. Erbb2 activates [this gene product] [DOMINO, HINT, PhosphoPoint, SIGNOR, SPIKE, Wang; PMID 16273093, 22973453, 16729043]
4. A6KSF8 acts on [this gene product] [DOMINO, HINT, PhosphoPoint, SPIKE, Wang; PMID 16273093, 22973453]
5. Alk activates [this gene product] [BioGRID, HPRD, PhosphoPoint, SIGNOR, SignaLink3; PMID 12185581, 23331499]
6. Erbb4 activates [this gene product] [SIGNOR, Wang; PMID 16729043, 16829981]
7. Ntrk1 (High affinity nerve growth factor receptor) activates [this gene product] [HPRD, PhosphoPoint, PhosphoSite, SIGNOR, Wang, iPTMnet; PMID 9507002, 11791173]
8. A6HDW9 activates [this gene product] [HPRD, PhosphoPoint, Wang; PMID 9345034]
9. Axl acts on [this gene product] [HPRD, PhosphoPoint; PMID 8610109]
10. Ret (Proto-oncogene tyrosine-protein kinase receptor Ret) acts on [this gene product] [HPRD, PhosphoPoint, Wang; PMID 12242309]
11. Src (Proto-oncogene tyrosine-protein kinase Src) activates [this gene product] [PhosphoSite, SIGNOR, iPTMnet; PMID 11791173]
12. Signalling regulators without a cited paper, each activates [this gene product]: A0A023IKG5, A0A0G2K4S5, A0A0G2K8Y8, A0A8I5ZQ79, A0A8I6GIE3, A0A8J8XB15, A0A8J8YPS9, A6HIA5, A6J6S3, A6JD04, A6JGS6, Abl1, B2m, B7SCI8, Bdnf, Blnk, Cd247, Cd3d, Cd3e, Cd3g, Cd8a, Cd8b, Csk, Dlg4, E9PTZ9, Epor, F1LQF2, Fcer1a, Fgr, Flt1, Fyn, Hck, Jak2, Kdr, Kitlg, Lyn, Ms4a2, Ngf, Ntf3, Ntf4, Ntrk3, Pdgfb, Pdgfc, Pdgfd, Ptk2, RT1-A2, RT1-CE11, Rps6kb1, Tgfb1, Tgfb3, Tgfbr1, Tgfbr2, Vegfa [Wang]
13. Signalling regulators without a cited paper, each inhibits [this gene product]: A0A8I6GI01, Rhoa [Wang]
14. A0A0G2JSI8 regulates transcription of [this gene product] [HTRIdb; PMID 20610535]
15. E2f4 regulates transcription of [this gene product] [HTRIdb; PMID 17531812]
16. Binding partners, no direction known: A0A0G2K8J9 [HuRI, IntAct; PMID 25416956, 32296183]; A0A8I5ZTU1 [HuRI, IntAct; PMID 25416956, 32296183]; App [HINT, HPRD, IntAct; PMID 11877420, 32814053]; Krt31 [HuRI, IntAct; PMID 25416956, 32296183]; Krt33a [HuRI, IntAct; PMID 25416956, 32296183]; Krt40 [HuRI, IntAct; PMID 25416956, 32296183]

Target: A6J6U1
Identifier: A6J6U1